(S)-3-hydroxy-3-methylglutaryl-CoA degradation in Coprinellus micaceus

Class: Metabolic intermediate metabolism. Proteins placed by automatic annotation (unreviewed entries).

Sub-pathway: acetoacetate from (S)-3-hydroxy-3-methylglutaryl-CoA
Step 1 of 1: hydroxymethylglutaryl-CoA lyase (EC 4.1.3.4). Genes: FA13DRAFT_1635405 (A0A4Y7SY68)
  (3S)-3-hydroxy-3-methylglutaryl-CoA = acetoacetate + acetyl-CoA [RHEA:24404]
